Pathway: Phenylalanine, tyrosine and tryptophan biosynthesis - Plasmodium falciparum 3D7
KEGG pathway pfa00400
Organism: Plasmodium falciparum 3D7 (Eukaryotes > Protists > Alveolates > Apicomplexans)
Derived from the reference map by orthology, which does not show that the pathway is active here.
Class: Metabolism > Amino acid metabolism

Reactions
  5-O-(1-Carboxyvinyl)-3-phosphoshikimate => Chorismate. 5-O-(1-Carboxyvinyl)-3-phosphoshikimate <=> Chorismate + Orthophosphate (R01714, EC 4.2.3.5). Catalysed by chorismate synthase: PF3D7_0623000.
  Phenylpyruvate <=> L-Phenylalanine. L-Phenylalanine + 2-Oxoglutarate <=> Phenylpyruvate + L-Glutamate (R00694, EC 2.6.1.1). Catalysed by aspartate aminotransferase, mitochondrial: PF3D7_0204500.
  3-(4-Hydroxyphenyl)pyruvate <=> L-Tyrosine. L-Tyrosine + 2-Oxoglutarate <=> 3-(4-Hydroxyphenyl)pyruvate + L-Glutamate (R00734, EC 2.6.1.1). Catalysed by aspartate aminotransferase, mitochondrial: PF3D7_0204500.

Compounds on the reference map, across all species
Phosphoenolpyruvate; L-Tryptophan; L-Phenylalanine; L-Tyrosine; Anthranilate; 5-Phospho-alpha-D-ribose 1-diphosphate; Phenylpyruvate; 3,4-Dihydroxybenzoate; Chorismate; Prephenate; D-Erythrose 4-phosphate; Quinate; D-Fructose 1,6-bisphosphate; L-Aspartate 4-semialdehyde; Indole; Shikimate; 3-Hydroxybenzoate; L-Arogenate; 3-Dehydroquinate; D-Fructose 1-phosphate; 3-(4-Hydroxyphenyl)pyruvate; 5-O-(1-Carboxyvinyl)-3-phosphoshikimate; 1-(2-Carboxyphenylamino)-1-deoxy-D-ribulose 5-phosphate; 3-Dehydroshikimate; Shikimate 3-phosphate; Indoleglycerol phosphate; N-(5-Phospho-D-ribosyl)anthranilate; 2-Dehydro-3-deoxy-D-arabino-heptonate 7-phosphate; 6-Deoxy-5-ketofructose 1-phosphate; 2-Amino-3,7-dideoxy-D-threo-hept-6-ulosonic acid; L-Homophenylalanine; 2-Oxo-4-phenylbutyric acid; 2-Benzylmalic acid; 3-Benzylmalic acid; (4R,5R)-4,5-Dihydroxycyclohexa-1(6),2-diene-1-carboxylate

Related pathways
  Glycolysis / Gluconeogenesis; Pentose phosphate pathway; Tryptophan metabolism; Carbon fixation by Calvin cycle; Folate biosynthesis
